Pathway: Base excision repair - Romboutsia ilealis
KEGG pathway ril03410
Organism: Romboutsia ilealis (Prokaryotes > Bacteria > Clostridia > Romboutsia)
The steps and any description are KEGG's general ones. This genome's genes are matched to them by orthology.
Only part of this genome's gene assignments is listed here.
Class: Genetic Information Processing > Replication and repair

Base excision repair (BER) is the predominant DNA damage repair pathway for the processing of small base lesions, derived from oxidation and alkylation damages. BER is normally defined as DNA repair initiated by lesion-specific DNA glycosylases and completed by either of the two sub-pathways: short-patch BER where only one nucleotide is replaced and long-patch BER where 2-13 nucleotides are replaced. Each sub-pathway of BER relies on the formation of protein complexes that assemble at the site of the DNA lesion and facilitate repair in a coordinated fashion. This process of complex formation appears to provide an increase in specificity and efficiency to the BER pathway, thereby facilitating the maintenance of genome integrity by preventing the accumulation of highly toxic repair intermediates.

Genes
* CRIB_1780: exodeoxyribonuclease III [K01142; EC 3.1.11.2]
* CRIB_2209: deoxyribonuclease IV [K01151; EC 3.1.21.2]
* CRIB_120: DNA ligase (NAD+) [K01972; EC 6.5.1.2]
* CRIB_386: DNA polymerase I [K02335; EC 2.7.7.7]
* CRIB_435: uracil-DNA glycosylase [K03648; EC 3.2.2.27]
* CRIB_831: DNA-3-methyladenine glycosylase [K03652; EC 3.2.2.21]
* CRIB_2309: N-glycosylase/DNA lyase [K03660; EC 3.2.2.-, 4.2.99.18]
* CRIB_2093: single-stranded-DNA-specific exonuclease [K07462; EC 3.1.-.-]
* CRIB_2204: endonuclease III [K10773; EC 3.2.2.-, 4.2.99.18]
